MapMan bin: Coenzyme metabolism > FMN/FAD biosynthesis > riboflavin synthase (RibC)
Species: Amborella trichopoda
Database: MapMan bin assignment (PLAZA 5.0)
Identifier: 7.10.8
Parent bin: Coenzyme metabolism > FMN/FAD biosynthesis

Genes assigned to this bin (1):
- ATR1096G056
